2026240.29 (emmamglass/ProbioticsAndWomensHealth): Valine, leucine and isoleucine biosynthesis
Organism: Klebsiella quasivariicola
17 reactions and 23 genes.
The model file names no subsystems; reactions are grouped by the subsystem or pathway that their identifiers have in BiGG, VMH, KEGG or MetaCyc, so a group may be only a fragment of its pathway.
Identifiers like kpn:KPN_04270 are KEGG genes, often of other species, which seem to stand in for this genome's matching genes.

1. Dihydroxy-Acid Dehydratase, EC 4.2.1.9
   2,3-Dihydroxy-3-methylvalerate → 3MOP + H2O  (cytosol)
   Genes: kpn:KPN_04270

2. (S)-2-acetolactate pyruvate-lyase (carboxylating), EC 2.2.1.6, 4.1.3.18
   2 Pyruvate + H+ → CO2 + (2S)-2-hydroxy-2-methyl-3-oxobutanoate  (cytosol)
   Genes: kqv:B8P98_26985 or kqv:B8P98_00145 or msa:Mycsm_04004 or kqv:B8P98_00150 or kqv:B8P98_12110 or kqv:B8P98_05725 or kpu:KP1_0899 or kqv:B8P98_23320 or rub:GBA63_11955 or kpo:KPN2242_24355

3. (R)-2,3-Dihydroxy-3-methylbutanoate:NADP+ oxidoreductase (isomerizing), EC 1.1.1.86
   NADPH + H+ + (2S)-2-hydroxy-2-methyl-3-oxobutanoate ⇌ NADP + (2R)-2,3-dihydroxy-3-methylbutanoate  (cytosol)
   Genes: kqv:B8P98_26955

4. (R)-2,3-Dihydroxy-3-methylbutanoate hydro-lyase, EC 4.2.1.9
   (2R)-2,3-dihydroxy-3-methylbutanoate → H2O + 3-Methyl-2-oxobutanoate  (cytosol)
   Genes: kpn:KPN_04270

5. 2-Isopropylmalate Synthase, EC 2.3.3.13, 4.1.3.12
   3-Methyl-2-oxobutanoate + H2O + Acetyl-CoA → 2-Isopropylmalate + CoA + H+  (cytosol)
   Genes: kqv:B8P98_06105 or rho:RHOM_13905 or rto:RTO_21930 or kqv:B8P98_23335 or csci:HDCHBGLK_03218

6. Isopropylmalate Isomerase, EC 4.2.1.33
   2-Isopropylmalate ⇌ 2-Isopropylmaleate + H2O  (cytosol)
   Genes: kqv:B8P98_23345 or kqv:B8P98_23350

7. Isopropylmalate Isomerase, EC 4.2.1.33
   3-Isopropylmalate ⇌ H2O + 2-Isopropylmaleate  (cytosol)
   Genes: kqv:B8P98_23345 or kqv:B8P98_23350

8. Valine--Pyruvate Aminotransferase, EC 2.6.1.66
   L-Valine + Pyruvate ⇌ L-Alanine + 3-Methyl-2-oxobutanoate  (cytosol)
   Genes: kqv:B8P98_00970 or kqv:B8P98_08365 or lhk:LHK_02491

9. (S)-2-Acetolactate methylmutase, EC 1.1.1.86, 5.4.99.3
   (2S)-2-hydroxy-2-methyl-3-oxobutanoate ⇌ 2-Oxo-3-hydroxyisovalerate  (cytosol)
   Genes: kqv:B8P98_26955

10. (R)-2,3-Dihydroxy-3-methylbutanoate:NADP+ oxidoreductase, EC 1.1.1.86
   NADP + 2,3-Dihydroxy-isovalerate ⇌ NADPH + H+ + 2-Oxo-3-hydroxyisovalerate  (cytosol)
   Genes: kqv:B8P98_26955

11. (R)-2-Methylmalate Hydro-Lyase, EC 4.2.1.35
   D-Citramalate ⇌ H2O + Citraconate  (cytosol)
   Genes: kqv:B8P98_23345 or kqv:B8P98_23350

12. 2-methylmaleate hydratase
   Citraconate + H2O ⇌ D-erythro-3-Methylmalate  (cytosol)
   Genes: kqv:B8P98_23345 or kqv:B8P98_23350

13. (2R,3S)-3-methylmalate:NAD+ oxidoreductase, EC 1.1.1.85
   NAD + D-erythro-3-Methylmalate → NADH + CO2 + 2-Oxobutyrate  (cytosol)
   Genes: kqv:B8P98_23340

14. Acetolactate Synthase, EC 2.2.1.6
   Pyruvate + H+ + 2-Oxobutyrate ⇌ CO2 + 2-Aceto-2-hydroxybutanoate  (cytosol)
   Genes: kqv:B8P98_26985 or kqv:B8P98_00145 or msa:Mycsm_04004 or kqv:B8P98_00150 or kqv:B8P98_12110 or kqv:B8P98_05725 or kpu:KP1_0899 or kqv:B8P98_23320 or rub:GBA63_11955 or kpo:KPN2242_24355

15. (S)-2-Aceto-2-hydroxybutanoate:NADP+ oxidoreductase (isomerizing), EC 1.1.1.86, 5.4.99.3
   2-Aceto-2-hydroxybutanoate ⇌ (R)-3-Hydroxy-3-methyl-2-oxopentanoate  (cytosol)
   Genes: kqv:B8P98_26955

16. (R)-2,3-Dihydroxy-3-methylpentanoate:NADP+ oxidoreductase, EC 1.1.1.86
   NADP + 2,3-Dihydroxy-3-methylvalerate ⇌ NADPH + H+ + (R)-3-Hydroxy-3-methyl-2-oxopentanoate  (cytosol)
   Genes: kqv:B8P98_26955

17. (2R,3S)-3-isopropylmalate:NAD+ oxidoreductase, EC 1.1.1.85
   NAD + 3-Isopropylmalate ⇌ 2-isopropyl-3-oxosuccinate + NADH + H+  (cytosol)
   Genes: kqv:B8P98_23340